A KEGG organism pathway
Organism: Ligilactobacillus murinus (Prokaryotes > Bacteria > Bacilli > Ligilactobacillus)
Projected from a reference pathway through KEGG orthologs, so not all of it need apply to this organism.
Only part of this genome's gene assignments is listed here.

[Reactions]
- L-Aspartate => 4-Phospho-L-aspartate. ATP + L-Aspartate <=> ADP + 4-Phospho-L-aspartate (R00480, EC 2.7.2.4). Catalysed by aspartate kinase: CPS94_09015.
- Pyruvate + L-Aspartate 4-semialdehyde => (2S,4S)-4-Hydroxy-2,3,4,5-tetrahydrodipicolinate. L-Aspartate 4-semialdehyde + Pyruvate <=> (2S,4S)-4-Hydroxy-2,3,4,5-tetrahydrodipicolinate + H2O (R10147, EC 4.3.3.7). Catalysed by 4-hydroxy-tetrahydrodipicolinate synthase: CPS94_03285.
- (2S,4S)-4-Hydroxy-2,3,4,5-tetrahydrodipicolinate => 2,3,4,5-Tetrahydrodipicolinate. 2,3,4,5-Tetrahydrodipicolinate + NAD+ + H2O <=> (2S,4S)-4-Hydroxy-2,3,4,5-tetrahydrodipicolinate + NADH + H+ (R04198, EC 1.17.1.8). Catalysed by 4-hydroxy-tetrahydrodipicolinate reductase: CPS94_03290.
- (2S,4S)-4-Hydroxy-2,3,4,5-tetrahydrodipicolinate => 2,3,4,5-Tetrahydrodipicolinate. 2,3,4,5-Tetrahydrodipicolinate + NADP+ + H2O <=> (2S,4S)-4-Hydroxy-2,3,4,5-tetrahydrodipicolinate + NADPH + H+ (R04199, EC 1.17.1.8). Catalysed by 4-hydroxy-tetrahydrodipicolinate reductase: CPS94_03290.

[Other genes on the map]
- CPS94_03295: aspartate-semialdehyde dehydrogenase [K00133; EC 1.2.1.11]

Name of this pathway: Monobactam biosynthesis - Ligilactobacillus murinus
KEGG pathway lmur00261
Class: Metabolism > Biosynthesis of other secondary metabolites
